MapMan bin: Protein biosynthesis > organelle machinery > plastidial ribosome > large ribosomal subunit proteome > component psRPL10 or mtRPL10
Species: Lotus japonicus
Database: MapMan bin assignment (PLAZA 5.0)
Identifier: 17.7.2.1.8
Parent bin: Protein biosynthesis > organelle machinery > plastidial ribosome > large ribosomal subunit proteome

Genes assigned to this bin (1):
- Lj4g0017760
